Organism: Spirosoma rhododendri. Proteins placed by automatic annotation (unreviewed entries).

Sub-pathway: CMP-3-deoxy-D-manno-octulosonate from 3-deoxy-D-manno-octulosonate and CTP
Step 1 of 1: 3-deoxy-manno-octulosonate cytidylyltransferase (EC 2.7.7.38). Genes: kdsB (HH216_12990, A0A7L5DLD2)
  3-deoxy-alpha-D-manno-oct-2-ulosonate + CTP = CMP-3-deoxy-beta-D-manno-octulosonate + diphosphate [RHEA:23448]

Pathway: CMP-3-deoxy-D-manno-octulosonate biosynthesis (nucleotide-sugar biosynthesis) in Spirosoma rhododendri.
